EMBL GEMs Acinetobacter schindleri ACE: Methionine Metabolism
Organism: Acinetobacter schindleri ACE
14 reactions and 15 genes.
The model file names no subsystems; reactions are grouped by the subsystem or pathway that their identifiers have in BiGG, VMH, KEGG or MetaCyc, so a group may be only a fragment of its pathway.

reaction | equation | compartment | EC | gene rule | PMID
AHCi: Adenosylhomocysteinase | S-Adenosyl-L-homocysteine + H2O <=> Adenosine + L-Homocysteine | cytosol | 3.3.1.1 | ahcY [WP_004814998_1] | -
HCYSMT2: Homocysteine Methyltransferase | L-Homocysteine + S-Methyl-L-methionine => H+ + 2 L-Methionine | cytosol | 2.1.1.10 | - | -
METAT: Methionine adenosyltransferase | ATP + H2O + L-Methionine => S-Adenosyl-L-methionine + Phosphate + Diphosphate | cytosol | 2.5.1.6 | metK [WP_004812553_1] | -
METGL: Methionine g lyase | H2O + L-Methionine => 2-Oxobutanoate + Ammonium + Methanethiol | cytosol | 4.4.1.11 | WP_076753669.1 | -
METOX1s: Methionine oxidation (spontaneous) | Hydrogen peroxide + L-Methionine => H2O + L-Methionine Sulfoxide | cytosol | - | none (spontaneous) | -
METSOXR1: L-methionine-S-oxide reductase | L-Methionine Sulfoxide + Reduced thioredoxin => H2O + L-Methionine + Oxidized thioredoxin | cytosol | 1.8.4.14 | WP_003464965.1 or WP_003464967.1 or WP_076753024.1 or (trxA [WP_004812997_1] and WP_076753024.1) or (WP_004816003.1 and WP_076753024.1) | -
METOX2s: Methionine oxidation 2 (spontaneous) | Hydrogen peroxide + L-Methionine => H2O + L-methionine-R-sulfoxide | cytosol | - | none (spontaneous) | -
METSOXR2: L-methionine-R-sulfoxide reductase | L-methionine-R-sulfoxide + Reduced thioredoxin => H2O + L-Methionine + Oxidized thioredoxin | cytosol | 1.8.4.14 | WP_003464965.1 or (trxA [WP_004812997_1] and msrB [WP_004815441_1]) or (msrB [WP_004815441_1] and WP_004816003.1) | -
METS: Methionine synthase | 5-Methyltetrahydrofolate + L-Homocysteine => H+ + L-Methionine + 5,6,7,8-Tetrahydrofolate | cytosol | 2.1.1.13 | WP_076753216.1 | -
METS_1: METS | 5-Methyltetrahydrofolate + L-Homocysteine => L-Methionine + 5,6,7,8-Tetrahydrofolate | cytosol | 2.1.1.13 | WP_076753216.1 | -
AHCYSNS: S-adenosylhomocysteine nucleosidase | S-Adenosyl-L-homocysteine + H2O => Adenine + S-Ribosyl-L-homocysteine | cytosol | 3.2.2.9 | WP_076752829.1 | -
CYSTL: Cystathionine b-lyase | L-Cystathionine + H2O => L-Homocysteine + Ammonium + Pyruvate | cytosol | 4.4.1.8 | WP_076754370.1 | -
HSERTA: Homoserine O trans acetylase | Acetyl-CoA + L-Homoserine <=> CoA + O Acetyl L homoserine | cytosol | 2.3.1.31 | WP_004890183.1 and WP_076753033.1 | -
AHSERL2: O acetylhomoserine  thiol  lyase | Hydrogen sulfide + O Acetyl L homoserine => Acetate + H+ + L-Homocysteine | cytosol | 2.5.1.49 | WP_076754518.1 | -

Genes: ahcY, WP_076752829.1, WP_076754518.1, WP_076754370.1, WP_004890183.1, WP_076753033.1, metK, WP_076753669.1, WP_076753216.1, WP_003464965.1, WP_003464967.1, WP_076753024.1, trxA, WP_004816003.1, msrB